Organism: Micromonas commoda
Source: MapMan bin assignment (PLAZA 5.0)

Genes assigned to this bin (1):
- MCO11G903

MapMan bin: RNA processing > RNA modification > mRNA methylation > N6-methylated AMP degradation > N6-methylated-AMP deaminase (MAPDA/ADAL)
Identifier: 16.5.8.4.1
Parent bin: RNA processing > RNA modification > mRNA methylation > N6-methylated AMP degradation
